Galactose metabolism in Caproicibacter fermentans

Class: Carbohydrate metabolism. Proteins placed by automatic annotation (unreviewed entries).

Member: UDP-glucose--hexose-1-phosphate uridylyltransferase (EC 2.7.7.12). Genes: galT (CAFE_28820, A0A6N8I3F9)
  alpha-D-galactose 1-phosphate + UDP-alpha-D-glucose = alpha-D-glucose 1-phosphate + UDP-alpha-D-galactose [RHEA:13989]
Member: UDP-glucose 4-epimerase (EC 5.1.3.2). Genes: lnpD (CAFE_28830, A0A6N8I210)
  UDP-alpha-D-glucose = UDP-alpha-D-galactose [RHEA:22168]
